Oxidative Phosphorylation in Desulforegula conservatrix Mb1Pa
Subsystem of EMBL GEMs Desulforegula conservatrix Mb1Pa, a genome-scale metabolic model of Desulforegula conservatrix Mb1Pa. It holds 11 reactions and 6 genes.
The model file names no subsystems; reactions are grouped by the subsystem or pathway that their identifiers have in BiGG, VMH, KEGG or MetaCyc, so a group may be only a fragment of its pathway.

1. Calcium transport via ABC system (CA2abc), EC 3.6.3.8
   ATP [cytosol] + H2O [cytosol] + Calcium [extracellular space] -> ADP [cytosol] + Calcium [cytosol] + H+ [cytosol] + Phosphate [cytosol]
   Genes: WP_051284126.1

2. Glycerol-3-phosphate dehydrogenase (ubiquinone-8) (G3PD5)
   Glycerol 3-phosphate + Ubiquinone-8 -> Dihydroxyacetone phosphate + Ubiquinol-8  (cytosol)
   Genes: WP_027358578.1

3. Glycerol-3-phosphate dehydrogenase (menaquinone-8) (G3PD6)
   Glycerol 3-phosphate + Menaquinone 8 -> Dihydroxyacetone phosphate + Menaquinol 8  (cytosol)
   Genes: WP_027358578.1

4. NADH dehydrogenase (menaquinone-8 & 0 protons) (NADH10)
   H+ + Menaquinone 8 + NADH -> Menaquinol 8 + NAD+  (cytosol)
   Genes: WP_084156162.1

5. NADH dehydrogenase (ubiquinone-8 ) (NADH5)
   H+ + NADH + Ubiquinone-8 -> NAD+ + Ubiquinol-8  (cytosol)
   Genes: WP_084156162.1

6. QRr
   H+ + NADPH + Ubiquinone -> NADP+ + Ubiquinol  (cytosol)
   Genes: WP_027360320.1

7. Thioredoxin reductase (NADPH) (TRDR), EC 1.8.1.9
   H+ + NADPH + Oxidized thioredoxin -> NADP+ + Reduced thioredoxin  (cytosol)
   Genes: WP_027357724.1 or WP_027359933.1

8. Glycerol-3-phosphate dehydrogenase (demethylmenaquinone-8) (G3PD7), EC 1.1.99.5
   2-Demethylmenaquinone 8 + Glycerol 3-phosphate -> 2-Demethylmenaquinol 8 + Dihydroxyacetone phosphate  (cytosol)
   Genes: WP_027358578.1

9. Trimethylamine N-oxide reductase (demethylmenaquinol 8) (TMAOR2e)
   2-Demethylmenaquinol 8 [cytosol] + H+ [extracellular space] + Trimethylamine N-oxide [extracellular space] -> 2-Demethylmenaquinone 8 [cytosol] + H2O [extracellular space] + Trimethylamine [extracellular space]

10. NADH dehydrogenase (demethylmenaquinone-8 & 0 protons) (NADH9)
   2-Demethylmenaquinone 8 + H+ + NADH -> 2-Demethylmenaquinol 8 + NAD+  (cytosol)
   Genes: WP_084156162.1

11. Thiosulfate Dehydrogenase Demethylmenaquinol 8  periplasm (TSULDHpp2)
   2-Demethylmenaquinol 8 [cytosol] + 2 H+ [periplasm] + Thiosulfate [periplasm] -> 2-Demethylmenaquinone 8 [cytosol] + 2 H+ [cytosol] + Hydrogen sulfide [periplasm] + Sulfite [periplasm]

Genes: WP_051284126.1, WP_027358578.1, WP_084156162.1, WP_027360320.1, WP_027357724.1, WP_027359933.1